Pathway: Glycerophospholipid metabolism - Kozakia baliensis
KEGG pathway kba00564
Organism: Kozakia baliensis (Prokaryotes > Bacteria > Alphaproteobacteria > Kozakia)
Projected from a reference pathway through KEGG orthologs, so not all of it need apply to this organism.
Class: Metabolism > Lipid metabolism

Phosphatidylcholine (PC) biosynthesis, PE => PC (module M00091, complete in this genome)
1. Phosphatidylethanolamine => Phosphatidyl-N-methylethanolamine. S-Adenosyl-L-methionine + Phosphatidylethanolamine <=> S-Adenosyl-L-homocysteine + Phosphatidyl-N-methylethanolamine (R02056, EC 2.1.1.17). Catalysed by phosphatidylethanolamine/phosphatidyl-N-methylethanolamine N-methyltransferase: A0U89_03600.
2. Phosphatidyl-N-methylethanolamine => Phosphatidyl-N-dimethylethanolamine. S-Adenosyl-L-methionine + Phosphatidyl-N-methylethanolamine <=> S-Adenosyl-L-homocysteine + Phosphatidyl-N-dimethylethanolamine (R03424, EC 2.1.1.71). Catalysed by phosphatidylethanolamine/phosphatidyl-N-methylethanolamine N-methyltransferase: A0U89_03600.
3. Phosphatidyl-N-dimethylethanolamine => Phosphatidylcholine. S-Adenosyl-L-methionine + Phosphatidyl-N-dimethylethanolamine <=> S-Adenosyl-L-homocysteine + Phosphatidylcholine (R01320, EC 2.1.1.71). Catalysed by phosphatidylethanolamine/phosphatidyl-N-methylethanolamine N-methyltransferase: A0U89_03600.

Phosphatidylethanolamine (PE) biosynthesis, PA => PS => PE (module M00093, complete in this genome)
1. Phosphatidate => CDP-diacylglycerol. CTP + Phosphatidate <=> Diphosphate + CDP-diacylglycerol (R01799, EC 2.7.7.41). Catalysed by phosphatidate cytidylyltransferase: A0U89_03345.
2. CDP-diacylglycerol => Phosphatidylserine. CDP-diacylglycerol + L-Serine <=> CMP + Phosphatidylserine (R01800, EC 2.7.8.8). Catalysed by CDP-diacylglycerol---serine O-phosphatidyltransferase: A0U89_09195.
3. Phosphatidylserine => Phosphatidylethanolamine. Phosphatidylserine <=> Phosphatidylethanolamine + CO2 (R02055, EC 4.1.1.65). Catalysed by phosphatidylserine decarboxylase: A0U89_09190.

Further reactions
Phosphatidylcholine => Choline phosphate + 1,2-Diacyl-sn-glycerol. Phosphatidylcholine + H2O <=> 1,2-Diacyl-sn-glycerol + Choline phosphate (R01312, EC 3.1.4.3). Catalysed by phospholipase C: A0U89_15590, A0U89_02160, A0U89_15775.
sn-Glycero-3-phosphocholine => sn-Glycerol 3-phosphate + Choline. sn-Glycero-3-phosphocholine + H2O <=> Choline + sn-Glycerol 3-phosphate (R01030, EC 3.1.4.46). Catalysed by glycerophosphoryl diester phosphodiesterase: A0U89_00350.
sn-Glycerol 3-phosphate <=> Glycerone phosphate. sn-Glycerol 3-phosphate + NAD+ <=> Glycerone phosphate + NADH + H+ (R00842, EC 1.1.1.94). Catalysed by glycerol-3-phosphate dehydrogenase (NAD(P)+): A0U89_03695.
1-Acyl-sn-glycerol 3-phosphate => Phosphatidate. Phosphatidate + CoA <=> 1-Acyl-sn-glycerol 3-phosphate + Acyl-CoA (R02241, EC 2.3.1.51). Catalysed by 1-acyl-sn-glycerol-3-phosphate acyltransferase: A0U89_09155.
sn-Glycerol 3-phosphate <=> Glycerone phosphate. sn-Glycerol 3-phosphate + NADP+ <=> Glycerone phosphate + NADPH + H+ (R00844, EC 1.1.1.94). Catalysed by glycerol-3-phosphate dehydrogenase (NAD(P)+): A0U89_03695.
sn-Glycerol 3-phosphate <=> Glycerone phosphate. sn-Glycerol 3-phosphate + FAD <=> Glycerone phosphate + FADH2 (R00848, EC 1.1.5.3). Catalysed by glycerol-3-phosphate dehydrogenase: A0U89_03565, A0U89_08610.
sn-Glycerol 3-phosphate => 1-Acyl-sn-glycerol 3-phosphate. Acyl phosphate + sn-Glycerol 3-phosphate <=> 1-Acyl-sn-glycerol 3-phosphate + Orthophosphate (R12241, EC 2.3.1.275). Catalysed by acyl phosphate:glycerol-3-phosphate acyltransferase: A0U89_11600.
Phosphatidylethanolamine => Ethanolamine phosphate + 1,2-Diacyl-sn-glycerol. Phosphatidylethanolamine + H2O <=> 1,2-Diacyl-sn-glycerol + Ethanolamine phosphate (R02052, EC 3.1.4.3). Catalysed by phospholipase C: A0U89_15590, A0U89_02160, A0U89_15775.
sn-Glycero-3-phosphoethanolamine => Ethanolamine + sn-Glycerol 3-phosphate. sn-Glycero-3-phosphoethanolamine + H2O <=> Ethanolamine + sn-Glycerol 3-phosphate (R01470, EC 3.1.4.46). Catalysed by glycerophosphoryl diester phosphodiesterase: A0U89_00350.
CDP-diacylglycerol => Phosphatidate. CDP-diacylglycerol + H2O <=> CMP + Phosphatidate (R01797, EC 3.6.1.26). Catalysed by CDP-diacylglycerol pyrophosphatase: A0U89_03975.
CDP-diacylglycerol => Phosphatidylglycerophosphate. CDP-diacylglycerol + sn-Glycerol 3-phosphate <=> CMP + Phosphatidylglycerophosphate (R01801, EC 2.7.8.5). Catalysed by CDP-diacylglycerol---glycerol-3-phosphate 3-phosphatidyltransferase: A0U89_06575.
Phosphatidylglycerol => 1,2-Diacyl-sn-glycerol + 1,2-Diacyl-sn-glycerol. Phosphatidylglycerol + H2O <=> 1,2-Diacyl-sn-glycerol + sn-Glycerol 3-phosphate (R02027, EC 3.1.4.3). Catalysed by phospholipase C: A0U89_15590, A0U89_02160, A0U89_15775.
CDP-diacylglycerol + Phosphatidylglycerol => Cardiolipin. Phosphatidylglycerol + CDP-diacylglycerol <=> Cardiolipin + CMP (R02030, EC 2.7.8.41). Catalysed by cardiolipin synthase (CMP-forming): A0U89_06575.
Phosphatidylglycerol => Cardiolipin. 2 Phosphatidylglycerol <=> Cardiolipin + Glycerol (R07390, EC 2.7.8.-). Catalysed by cardiolipin synthase A/B: A0U89_07820.

Compounds on the reference map, across all species
Acyl-CoA; L-Serine; Acetaldehyde; sn-Glycerol 3-phosphate; Glycerone phosphate; Choline; Phosphatidylcholine; Ethanolamine; CDP-diacylglycerol; CDP-choline; Phosphatidylglycerol; Ethanolamine phosphate; Phosphatidylethanolamine; Phosphatidate; CDP-glycerol; CDP-ethanolamine; Choline phosphate; sn-Glycerol 1-phosphate; 1,2-Diacyl-sn-glycerol; sn-Glycero-3-phosphocholine; 1-Acyl-sn-glycerol 3-phosphate; 1-Phosphatidyl-D-myo-inositol; N-Methylethanolamine phosphate; sn-Glycero-3-phosphoethanolamine; Phosphatidyl-N-methylethanolamine; Acetylcholine; Phosphatidylserine; Acylglycerone phosphate; 1-Acylglycerophosphoinositol; L-Serine-phosphoethanolamine; Phosphatidylglycerophosphate; 2-Acyl-sn-glycerol 3-phosphate; 1-Acyl-sn-glycero-3-phosphocholine; 2-Acyl-sn-glycero-3-phosphocholine; Phosphatidyl-N-dimethylethanolamine; 1-Acyl-sn-glycero-3-phosphoethanolamine; 3-(O-Geranylgeranyl)-sn-glycerol 1-phosphate; 2,3-Bis-(O-geranylgeranyl)-sn-glycerol 1-phosphate; 2-Acyl-sn-glycero-3-phosphoethanolamine; 2-Acyl-sn-glycero-3-phosphoserine; Aminoacyl-phosphatidylglycerol; Cardiolipin; Triethanolamine; Diethanolamine; Phosphodimethylethanolamine; CDP-2,3-bis-(O-geranylgeranyl)-sn-glycerol; 1-Acyl-sn-glycero-3-phosphoserine; 1-Acyl-sn-glycero-3-phosphoglycerol; Monolysocardiolipin; Diacylglycerylhomoserine; Diacylglyceryl-N,N,N-trimethylhomoserine; 2,3-Bis-(O-geranylgeranyl)-sn-glycero-1-phospho-L-serine; 2,3-Bis-(O-phytanyl)-sn-glycerol 1-phosphate; Heptaprenylglyceryl phosphate; Heptaprenylglycerol; Diacetylheptaprenylglycerol

Modules complete in this genome
Phosphatidylcholine (PC) biosynthesis, PE => PC (M00091)
Phosphatidylethanolamine (PE) biosynthesis, PA => PS => PE (M00093)

Related pathways
Glycolysis / Gluconeogenesis; Glycine, serine and threonine metabolism; Glycerolipid metabolism; Inositol phosphate metabolism; Pyruvate metabolism
